Organism: Rattus norvegicus (translated from human by orthology)

Regulation collected from pathway and interaction resources:
Bmpr2 acts on [this gene product] [HPRD, PhosphoPoint; PMID 15188402]
Signalling regulators without a cited paper, each activates [this gene product]: Il2, Nfe2l2, Tfdp1, Tfdp2 [Wang]
Sp1 (Transcription factor Sp1) induces transcription of [this gene product] [DoRothEA-A, ExTRI, HTRI, HTRIdb, NTNU.Curated, TRRUST, DoRothEA confidence A; PMID 11337511, 11409902, 18305377, 18328811]
Nr1i2 (Nuclear receptor subfamily 1 group I member 2) induces transcription of [this gene product] [HTRI, HTRIdb, DoRothEA confidence D; PMID 19129222]
Binding partners, no direction known: [this gene product] [HINT, HPRD; PMID 12679808, 12725862, 16081098, 16962139, 17407327, 20051531, 37289586]; Gusb [HPRD, SPIKE; PMID 10562416, 16189514]

Target: Ces1dl1
Identifier: A0A9K3Y765